A KEGG organism pathway
Organism: Bos javanicus (banteng) (Eukaryotes > Animals > Mammals > Artiodactyla)
Derived from the reference map by orthology, which does not show that the pathway is active here.
Only part of this genome's gene assignments is listed here.

## Interactions and regulation (reference wiring, genes placed by orthology)
  CXCL8 group (CXCL8, CXCL9, CXCL10, CXCL11, CXCL12, CXCL13, CXCL14, CX3CL1, CCL5, CCL17, CCL19, CCL22, CCL24, CCL25, CCL26, CCL27, CCL28, 133249694 [CXCL5_6], 133249695 [PF4], 133231811 [CCL2], 133231775 [CCL4]) activates CXCR3 group (CXCR3, CXCR4, CX3CR1, CCR8, CCR6, CCR7, CCR2, CCR5, CCR3, CCR10, 133228751 [CXCR2], 133228763 [CXCR1]) by binding.
  CXCR3 group activates JAK2/JAK3 and GNAI2/GNAI3/GNAI1.
  CXCR3 group is linked to 133252724 [GNAQ] (relation type not given).
  JAK2/JAK3 activates STAT1 group (STAT1, STAT2, STAT3, STAT5B) by phosphorylation.
  GNAI2/GNAI3/GNAI1 inhibits ADCY1 group (ADCY1, ADCY2, ADCY3, ADCY4, ADCY5, ADCY6, ADCY7, ADCY8, ADCY9).
  GNAI2/GNAI3/GNAI1 activates LYN/HCK.
  GNAI2/GNAI3/GNAI1 dissociates from GNB1 group (GNB1, GNB5, GNG5, GNG7, GNG10, GNG11, GNG13).
  ADCY1 group activates PRKACB/PRKACA via 3',5'-Cyclic AMP.
  GNB1 group activates PIK3CD group (PIK3CD, PIK3CA, PIK3CB, PIK3R1, PIK3R3, PIK3R2) and PLCB3 group (PLCB3, PLCB2, PLCB1, PLCB4, PLCG1, PLCG2).
  PIK3CD group indirectly activates KRAS/NRAS.
  PIK3CD group activates AKT3/AKT2/AKT1 via Phosphatidylinositol-3,4,5-trisphosphate.
  PIK3CD group activates ITK.
  PIK3CD group activates PTK2 by phosphorylation.
  KRAS/NRAS activates RAF1/BRAF.
  RAF1/BRAF activates MAP2K1 by phosphorylation.
  MAP2K1 activates MAPK1/MAPK3 by phosphorylation.
  AKT3/AKT2/AKT1 acts indirectly on CHUK/IKBKB/IKBKG (phosphorylation).
  AKT3/AKT2/AKT1 inhibits GSK3A/GSK3B/133252985 [GSK3A] and FOXO3 by phosphorylation.
  CHUK/IKBKB/IKBKG phosphorylates NFKBIA/NFKBIB.
  NFKBIA/NFKBIB dissociates from NFKB1/RELA.
  ITK activates VAV3/VAV2.
  VAV3/VAV2 activates RAC2 and RHOA.
  VAV3/VAV2 indirectly activates CDC42.
  CDC42 activates WAS and the complex of PARD3 + TIAM1.
  RHOA activates ROCK1/ROCK2.
  PTK2 activates PXN by phosphorylation.
  PTK2 binds BCAR1.
  BCAR1 binds CRKL/CRK.
  PLCB3 group activates D-myo-Inositol 1,4,5-trisphosphate.
  PLCB3 group activates PRKCB/PRKCD via Diacylglycerol.
  PRKCB/PRKCD indirectly activates PTK2B.
  PTK2B activates the complex of PTK2 + CRKL/CRK + BCAR1 + PXN.
  LYN/HCK activates SHC1 group (SHC1, SHC2, SHC3, SHC4) and ITK.
  LYN/HCK activates PIK3CD group, the complex of DOCK2 + ELMO1, PTK2B and PTK2 by phosphorylation.
  LYN/HCK is linked to PIK3CG/PIK3R5/PIK3R6 (relation type not given).
  SHC1 group binds GRB2.
  GRB2 binds SOS2/SOS1.
  SOS2/SOS1 indirectly activates KRAS/NRAS.
  PIK3CG/PIK3R5/PIK3R6 is linked to Phosphatidylinositol-3,4,5-trisphosphate (relation type not given).
  PIK3CG/PIK3R5/PIK3R6 is linked to ITK, PTK2 and KRAS/NRAS (relation type not given).
  The complex of DOCK2 + ELMO1 activates RAC2.
  PTK2B binds PXN and CRKL/CRK.
  133252724 [GNAQ] is linked to PLCB3 group (relation type not given).
  GRK7 group (GRK7, GRK1, GRK5, GRK4, GRK6) phosphorylates CXCR3 group.
  TIAM1 activates RAC2.
  ARRB1/ARRB2 binds CXCR3 group.
  Diacylglycerol indirectly activates RASGRP2.
  Calcium cation indirectly activates RASGRP2.
  Calcium cation activates PRKCB/PRKCD.

## Genes
  GRK7 (133249426): rhodopsin kinase [K00909; EC 2.7.11.14]
  GRK1 (133258654): rhodopsin kinase [K00909; EC 2.7.11.14]
  PIK3CD (133227815): phosphatidylinositol-4,5-bisphosphate 3-kinase catalytic subunit alpha/beta/delta [K00922; EC 2.7.1.153]
  PIK3CA (133246704): phosphatidylinositol-4,5-bisphosphate 3-kinase catalytic subunit alpha/beta/delta [K00922; EC 2.7.1.153]
  PIK3CB (133249688): phosphatidylinositol-4,5-bisphosphate 3-kinase catalytic subunit alpha/beta/delta [K00922; EC 2.7.1.153]
  PLCG1 (133259725): phosphatidylinositol phospholipase C, gamma-1 [K01116; EC 3.1.4.11]
  BAD (133241390): Bcl-2-antagonist of cell death [K02158]
  NFKB1 (133249306): nuclear factor NF-kappa-B p105 subunit [K02580]
  NFKBIB (133230560): NF-kappa-B inhibitor beta [K02581]
  PIK3R1 (133233505): phosphoinositide-3-kinase regulatory subunit alpha/beta/delta [K02649]
  PIK3R3 (133244661): phosphoinositide-3-kinase regulatory subunit alpha/beta/delta [K02649]
  PIK3R2 (133250392): phosphoinositide-3-kinase regulatory subunit alpha/beta/delta [K02649]
  GSK3B (133237455): glycogen synthase kinase 3 beta [K03083; EC 2.7.11.26]
  SOS2 (133255258): son of sevenless [K03099]
  SOS1 (133256909): son of sevenless [K03099]
  133228763: C-X-C chemokine receptor type 1 [K04175]
  CCR2 (133235477): C-C chemokine receptor type 2 [K04177]
  CCR3 (133235475): C-C chemokine receptor type 3 [K04178]
  CCR5 (133235479): C-C chemokine receptor type 5 [K04180]
  CCR6 (133254301): C-C chemokine receptor type 6 [K04181]
  CCR7 (133232382): C-C chemokine receptor type 7 [K04182]
  CCR8 (133235078): C-C chemokine receptor type 8 [K04183]
  CCR10 (133232465): C-C chemokine receptor type 10 [K04185]
  CXCR3 (133243185): C-X-C chemokine receptor type 3 [K04188]
  CXCR4 (133260564): C-X-C chemokine receptor type 4 [K04189]
  CX3CR1 (133235079): CX3C chemokine receptor 1 [K04192]
  PARD3 (133259013): partitioning defective protein 3 [K04237]
  PRKACB (133244383): protein kinase A [K04345; EC 2.7.11.11]
  PRKACA (133250541): protein kinase A [K04345; EC 2.7.11.11]
  GRB2 (133232885): growth factor receptor-bound protein 2 [K04364]
  BRAF (133246503): B-Raf proto-oncogene serine/threonine-protein kinase [K04365; EC 2.7.11.1]
  RAF1 (133235543): RAF proto-oncogene serine/threonine-protein kinase [K04366; EC 2.7.11.1]
  MAP2K1 (133255661): mitogen-activated protein kinase kinase 1 [K04368; EC 2.7.12.2]
  MAPK1 (133229177): mitogen-activated protein kinase 1/3 [K04371; EC 2.7.11.24]
  MAPK3 (133238450): mitogen-activated protein kinase 1/3 [K04371; EC 2.7.11.24]
  CDC42 (133233811): cell division control protein 42 [K04393]
  CRKL (133229190): C-crk adapter molecule crk [K04438]
  CRK (133231904): C-crk adapter molecule crk [K04438]
  ARRB1 (133226856): beta-arrestin [K04439]
  ARRB2 (133232027): beta-arrestin [K04439]
  JAK2 (133252625): Janus kinase 2 [K04447; EC 2.7.10.2]
  AKT3 (133227689): RAC serine/threonine-protein kinase [K04456; EC 2.7.11.1]
  AKT2 (133230605): RAC serine/threonine-protein kinase [K04456; EC 2.7.11.1]
  AKT1 (133234666): RAC serine/threonine-protein kinase [K04456; EC 2.7.11.1]
  CHUK (133239280): inhibitor of nuclear factor kappa-B kinase subunit alpha [K04467; EC 2.7.11.10]
  RHOA (133235749): Ras homolog gene family, member A [K04513]
  ROCK1 (133237593): Rho-associated protein kinase 1 [K04514; EC 2.7.11.39]
  GNB1 (133227933): guanine nucleotide-binding protein G(I)/G(S)/G(T) subunit beta-1 [K04536]
  GNB5 (133254641): guanine nucleotide-binding protein subunit beta-5 [K04539]
  GNG5 (133244378): guanine nucleotide-binding protein G(I)/G(S)/G(O) subunit gamma-5 [K04542]
  GNG7 (133250926): guanine nucleotide-binding protein G(I)/G(S)/G(O) subunit gamma-7 [K04543]
  GNG10 (133253157): guanine nucleotide-binding protein G(I)/G(S)/G(O) subunit gamma-10 [K04545]
  GNG11 (133245833): guanine nucleotide-binding protein G(I)/G(S)/G(O) subunit gamma-11 [K04546]
  GNG13 (133238056): guanine nucleotide-binding protein G(I)/G(S)/G(O) subunit gamma-13 [K04547]
  GNAI2 (133235379): guanine nucleotide-binding protein G(i) subunit alpha [K04630]
  GNAI3 (133244154): guanine nucleotide-binding protein G(i) subunit alpha [K04630]
  GNAI1 (133245990): guanine nucleotide-binding protein G(i) subunit alpha [K04630]
  133252724: guanine nucleotide-binding protein G(q) subunit alpha [K04634]
  STAT3 (133232446): signal transducer and activator of transcription 3 [K04692]
  NFKBIA (133233948): NF-kappa-B inhibitor alpha [K04734]
  RELA (133241457): transcription factor p65 [K04735]
  133228751: C-X-C chemokine receptor type 2 [K05050]
  133249695: platelet factor 4 [K05407]
  CXCL9 (133249724): C-X-C motif chemokine 9 [K05416]
  133249694: C-X-C motif chemokine 5/6 [K05506]
  CX3CL1 (133230218): C-X3-C motif chemokine 1 [K05508]
  CCL19 (133252954): C-C motif chemokine 19 [K05512]
  CCL28 (133233623): C-C motif chemokine 28 [K05513]
  PTK2 (133260283): focal adhesion kinase 1 [K05725; EC 2.7.10.2]
  BCAR1 (133229961): breast cancer anti-estrogen resistance 1 [K05726]
  VAV3 (133244192): guanine nucleotide exchange factor VAV [K05730]
  VAV2 (133256632): guanine nucleotide exchange factor VAV [K05730]
  TIAM1 (133248365): T-lymphoma invasion and metastasis-inducing protein 1 [K05731]
  WAS (133243288): Wiskott-Aldrich syndrome protein [K05747]
  PXN (133228922): paxillin [K05760]
  LYN (133260435): tyrosine-protein kinase Lyn [K05854; EC 2.7.10.2]
  PLCB3 (133241372): phosphatidylinositol phospholipase C, beta [K05858; EC 3.1.4.11]
  PLCB2 (133256051): phosphatidylinositol phospholipase C, beta [K05858; EC 3.1.4.11]
  PLCB1 (133258896): phosphatidylinositol phospholipase C, beta [K05858; EC 3.1.4.11]
  PLCB4 (133258898): phosphatidylinositol phospholipase C, beta [K05858; EC 3.1.4.11]
  PLCG2 (133229919): phosphatidylinositol phospholipase C, gamma-2 [K05859; EC 3.1.4.11]
  PTK2B (133252905): focal adhesion kinase 2 [K05871; EC 2.7.10.2]
  PRKCD (133235316): novel protein kinase C delta type [K06068; EC 2.7.11.13]
  SHC1 (133239926): SHC-transforming protein 1 [K06279]
  IKBKB (133240049): inhibitor of nuclear factor kappa-B kinase subunit beta [K07209; EC 2.7.11.10]
  IKBKG (133242832): inhibitor of nuclear factor kappa-B kinase subunit gamma [K07210]
  ITK (133251559): IL2-inducible T-cell kinase [K07363; EC 2.7.10.2]
  KRAS (133248006): GTPase KRas [K07827]
  NRAS (133243503): GTPase NRas [K07828]
  RAC2 (133247934): Ras-related C3 botulinum toxin substrate 2 [K07860]
  ADCY1 (133246280): adenylate cyclase 1 [K08041; EC 4.6.1.1]
  ADCY2 (133233764): adenylate cyclase 2 [K08042; EC 4.6.1.1]
  ADCY3 (133257352): adenylate cyclase 3 [K08043; EC 4.6.1.1]
  ADCY4 (133255752): adenylate cyclase 4 [K08044; EC 4.6.1.1]
  ADCY5 (133241582): adenylate cyclase 5 [K08045; EC 4.6.1.1]
  ADCY6 (133247454): adenylate cyclase 6 [K08046; EC 4.6.1.1]
  ADCY7 (133230152): adenylate cyclase 7 [K08047; EC 4.6.1.1]
  ADCY8 (133260332): adenylate cyclase 8 [K08048; EC 4.6.1.1]
  ADCY9 (133238190): adenylate cyclase 9 [K08049; EC 4.6.1.1]
  GRK5 (133239472): G protein-coupled receptor kinase [K08291; EC 2.7.11.16]
  GRK4 (133249929): G protein-coupled receptor kinase [K08291; EC 2.7.11.16]
  GRK6 (133251082): G protein-coupled receptor kinase [K08291; EC 2.7.11.16]
  GSK3A (133230674): glycogen synthase kinase 3 alpha [K08822; EC 2.7.11.26]
  133252985: glycogen synthase kinase 3 alpha [K08822; EC 2.7.11.26]
  HCK (133259574): hemopoietic cell kinase [K08893; EC 2.7.10.2]
  FOXO3 (133253864): forkhead box protein O3 [K09408]
  CXCL8 (133249692): interleukin 8 [K10030]
  CXCL12 (133240612): C-X-C motif chemokine 12 [K10031]
  CXCL13 (133249743): C-X-C motif chemokine 13 [K10032]
  CXCL14 (133251298): C-X-C motif chemokine 14 [K10033]
  JAK3 (133250407): Janus kinase 3 [K11218; EC 2.7.10.2]
  STAT1 (133261771): signal transducer and activator of transcription 1 [K11220]
  STAT2 (133247703): signal transducer and activator of transcription 2 [K11221]
  STAT5B (133232445): signal transducer and activator of transcription 5B [K11224]
  RASGRP2 (133241400): RAS guanyl-releasing protein 2 [K12361]
  ELMO1 (133246131): engulfment and cell motility protein 1 [K12366]
  DOCK2 (133233397): dedicator of cytokinesis protein 2 [K12367]
  CCL5 (133231783): C-C motif chemokine 5 [K12499]
  CXCL10 (133249725): C-X-C motif chemokine 10 [K12671]
  CXCL11 (133249726): C-X-C motif chemokine 11 [K12672]
  133231775: C-C motif chemokine 4 [K12964]
  CCL25 (133250752): C-C motif chemokine 25 [K13072]
  133231811: C-C motif chemokine 2 [K14624]
  CCL27 (133252952): C-C motif chemokine 27 [K16598]
  ROCK2 (133257436): Rho-associated protein kinase 2 [K17388; EC 2.7.11.39]
  SHC2 (133251159): SHC-transforming protein 2 [K17447]
  SHC3 (133253079): SHC-transforming protein 3 [K17448]
  SHC4 (133254685): SHC-transforming protein 4 [K17449]
  PRKCB (133238399): classical protein kinase C beta type [K19662; EC 2.7.11.13]
  CCL17 (133230219): C-C motif chemokine 17 [K21083]
  CCL22 (133230217): C-C motif chemokine 22 [K21095]
  CCL26 (133238626): C-C motif chemokine 26 [K21096]
  CCL24 (133238625): C-C motif chemokine 24 [K21097]
  PIK3CG (133246044): phosphatidylinositol-4,5-bisphosphate 3-kinase catalytic subunit gamma [K21289; EC 2.7.1.153]
  PIK3R5 (133232065): phosphoinositide-3-kinase regulatory subunit 5/6 [K21290]
  PIK3R6 (133232067): phosphoinositide-3-kinase regulatory subunit 5/6 [K21290]

The pathway described above: Chemokine signaling pathway - Bos javanicus (banteng)
KEGG pathway bjv04062
Class: Organismal Systems > Immune system
